Urea cycle in Ideonella livida

Class: Nitrogen metabolism. Proteins placed by automatic annotation (unreviewed entries).

Sub-pathway: L-ornithine and urea from L-arginine
Step 1 of 1: arginase (EC 3.5.3.1). Genes: rocF (G3A44_01325, A0A7C9PEQ3)
  L-arginine + H2O = urea + L-ornithine [RHEA:20569]
